Regulon: Tp57577_TGAC_v2_gene6763 targets
Species: Trifolium pratense
Database: PlantRegMap
Method: promoter scan with the factor's binding motif, no further support

Genes with the motif in their promoter (966):
lipase, Tp57577_TGAC_v2_gene10000, Tp57577_TGAC_v2_gene10001, Tp57577_TGAC_v2_gene10003, Tp57577_TGAC_v2_gene10007, Tp57577_TGAC_v2_gene10009, Tp57577_TGAC_v2_gene10061, Tp57577_TGAC_v2_gene10092, Tp57577_TGAC_v2_gene10094, Tp57577_TGAC_v2_gene10097, Tp57577_TGAC_v2_gene10205, Tp57577_TGAC_v2_gene10254, Tp57577_TGAC_v2_gene10294, Tp57577_TGAC_v2_gene10333, Tp57577_TGAC_v2_gene10431, Tp57577_TGAC_v2_gene10516, Tp57577_TGAC_v2_gene10647, Tp57577_TGAC_v2_gene10679, Tp57577_TGAC_v2_gene1085, Tp57577_TGAC_v2_gene10858, Tp57577_TGAC_v2_gene10888, Tp57577_TGAC_v2_gene10930, Tp57577_TGAC_v2_gene10979, Tp57577_TGAC_v2_gene11038, Tp57577_TGAC_v2_gene11302,
Tp57577_TGAC_v2_gene1132, Tp57577_TGAC_v2_gene11343, Tp57577_TGAC_v2_gene11352, Tp57577_TGAC_v2_gene11429, Tp57577_TGAC_v2_gene11449, Tp57577_TGAC_v2_gene11486, Tp57577_TGAC_v2_gene11699, Tp57577_TGAC_v2_gene11710, Tp57577_TGAC_v2_gene1174, Tp57577_TGAC_v2_gene11776, Tp57577_TGAC_v2_gene11780, Tp57577_TGAC_v2_gene11797, Tp57577_TGAC_v2_gene11822, Tp57577_TGAC_v2_gene11857, Tp57577_TGAC_v2_gene11916, Tp57577_TGAC_v2_gene11938, Tp57577_TGAC_v2_gene12014, Tp57577_TGAC_v2_gene12040, Tp57577_TGAC_v2_gene12131, Tp57577_TGAC_v2_gene12137, Tp57577_TGAC_v2_gene1216, Tp57577_TGAC_v2_gene12191, Tp57577_TGAC_v2_gene12234, Tp57577_TGAC_v2_gene12246, Tp57577_TGAC_v2_gene1226,
Tp57577_TGAC_v2_gene12292, Tp57577_TGAC_v2_gene12311, Tp57577_TGAC_v2_gene12364, Tp57577_TGAC_v2_gene12401, Tp57577_TGAC_v2_gene12434, Tp57577_TGAC_v2_gene12444, Tp57577_TGAC_v2_gene12461, Tp57577_TGAC_v2_gene12549, Tp57577_TGAC_v2_gene12586, Tp57577_TGAC_v2_gene12623, Tp57577_TGAC_v2_gene12664, Tp57577_TGAC_v2_gene12787, Tp57577_TGAC_v2_gene1287, Tp57577_TGAC_v2_gene12878, Tp57577_TGAC_v2_gene13021, Tp57577_TGAC_v2_gene13081, Tp57577_TGAC_v2_gene13083, Tp57577_TGAC_v2_gene13198, Tp57577_TGAC_v2_gene13238, Tp57577_TGAC_v2_gene13242, Tp57577_TGAC_v2_gene13269, Tp57577_TGAC_v2_gene13368, Tp57577_TGAC_v2_gene1339, Tp57577_TGAC_v2_gene135, Tp57577_TGAC_v2_gene13538,
Tp57577_TGAC_v2_gene13541, Tp57577_TGAC_v2_gene13618, Tp57577_TGAC_v2_gene13694, Tp57577_TGAC_v2_gene13744, Tp57577_TGAC_v2_gene1378, Tp57577_TGAC_v2_gene13819, Tp57577_TGAC_v2_gene1387, Tp57577_TGAC_v2_gene13942, Tp57577_TGAC_v2_gene14054, Tp57577_TGAC_v2_gene14109, Tp57577_TGAC_v2_gene14150, Tp57577_TGAC_v2_gene1420, Tp57577_TGAC_v2_gene14257, Tp57577_TGAC_v2_gene14269, Tp57577_TGAC_v2_gene14302, Tp57577_TGAC_v2_gene14373, Tp57577_TGAC_v2_gene14377, Tp57577_TGAC_v2_gene14405, Tp57577_TGAC_v2_gene14437, Tp57577_TGAC_v2_gene14546, Tp57577_TGAC_v2_gene14600, Tp57577_TGAC_v2_gene14644, Tp57577_TGAC_v2_gene14697, Tp57577_TGAC_v2_gene14715, Tp57577_TGAC_v2_gene14721,
Tp57577_TGAC_v2_gene14784, Tp57577_TGAC_v2_gene14802, Tp57577_TGAC_v2_gene14836, Tp57577_TGAC_v2_gene14872, Tp57577_TGAC_v2_gene14926, Tp57577_TGAC_v2_gene14957, Tp57577_TGAC_v2_gene15014, Tp57577_TGAC_v2_gene15026, Tp57577_TGAC_v2_gene15049, Tp57577_TGAC_v2_gene15058, Tp57577_TGAC_v2_gene15124, Tp57577_TGAC_v2_gene15152, Tp57577_TGAC_v2_gene1524, Tp57577_TGAC_v2_gene15318, Tp57577_TGAC_v2_gene15344, Tp57577_TGAC_v2_gene15349, Tp57577_TGAC_v2_gene15373, Tp57577_TGAC_v2_gene15392, Tp57577_TGAC_v2_gene15489, Tp57577_TGAC_v2_gene155, Tp57577_TGAC_v2_gene15580, Tp57577_TGAC_v2_gene15587, Tp57577_TGAC_v2_gene15613, Tp57577_TGAC_v2_gene15744, Tp57577_TGAC_v2_gene15756,
Tp57577_TGAC_v2_gene15761, Tp57577_TGAC_v2_gene15875, Tp57577_TGAC_v2_gene15946, Tp57577_TGAC_v2_gene15960, Tp57577_TGAC_v2_gene16024, Tp57577_TGAC_v2_gene16041, Tp57577_TGAC_v2_gene16143, Tp57577_TGAC_v2_gene16171, Tp57577_TGAC_v2_gene16215, Tp57577_TGAC_v2_gene16255, Tp57577_TGAC_v2_gene16282, Tp57577_TGAC_v2_gene16303, Tp57577_TGAC_v2_gene16368, Tp57577_TGAC_v2_gene16484, Tp57577_TGAC_v2_gene16548, Tp57577_TGAC_v2_gene16572, Tp57577_TGAC_v2_gene16698, Tp57577_TGAC_v2_gene16719, Tp57577_TGAC_v2_gene16745, Tp57577_TGAC_v2_gene16761, Tp57577_TGAC_v2_gene16812, Tp57577_TGAC_v2_gene16908, Tp57577_TGAC_v2_gene16920, Tp57577_TGAC_v2_gene16921, Tp57577_TGAC_v2_gene16984,
Tp57577_TGAC_v2_gene1700, Tp57577_TGAC_v2_gene17062, Tp57577_TGAC_v2_gene1708, Tp57577_TGAC_v2_gene17101, Tp57577_TGAC_v2_gene17163, Tp57577_TGAC_v2_gene17194, Tp57577_TGAC_v2_gene17220, Tp57577_TGAC_v2_gene17267, Tp57577_TGAC_v2_gene1729, Tp57577_TGAC_v2_gene17322, Tp57577_TGAC_v2_gene17336, Tp57577_TGAC_v2_gene17376, Tp57577_TGAC_v2_gene17400, Tp57577_TGAC_v2_gene17422, Tp57577_TGAC_v2_gene17438, Tp57577_TGAC_v2_gene17449, Tp57577_TGAC_v2_gene17469, Tp57577_TGAC_v2_gene17506, Tp57577_TGAC_v2_gene17580, Tp57577_TGAC_v2_gene17665, Tp57577_TGAC_v2_gene17710, Tp57577_TGAC_v2_gene17776, Tp57577_TGAC_v2_gene17808, Tp57577_TGAC_v2_gene17833, Tp57577_TGAC_v2_gene17886,
Tp57577_TGAC_v2_gene18004, Tp57577_TGAC_v2_gene18157, Tp57577_TGAC_v2_gene18183, Tp57577_TGAC_v2_gene1820, Tp57577_TGAC_v2_gene18311, Tp57577_TGAC_v2_gene18344, Tp57577_TGAC_v2_gene184, Tp57577_TGAC_v2_gene18413, Tp57577_TGAC_v2_gene18494, Tp57577_TGAC_v2_gene1851, Tp57577_TGAC_v2_gene18549, Tp57577_TGAC_v2_gene18555, Tp57577_TGAC_v2_gene18604, Tp57577_TGAC_v2_gene18626, Tp57577_TGAC_v2_gene18633, Tp57577_TGAC_v2_gene18697, Tp57577_TGAC_v2_gene18726, Tp57577_TGAC_v2_gene18743, Tp57577_TGAC_v2_gene1880, Tp57577_TGAC_v2_gene18800, Tp57577_TGAC_v2_gene18817, Tp57577_TGAC_v2_gene18818, Tp57577_TGAC_v2_gene18832, Tp57577_TGAC_v2_gene18840, Tp57577_TGAC_v2_gene18854,
Tp57577_TGAC_v2_gene18870, Tp57577_TGAC_v2_gene18886, Tp57577_TGAC_v2_gene18909, Tp57577_TGAC_v2_gene18913, Tp57577_TGAC_v2_gene18914, Tp57577_TGAC_v2_gene18935, Tp57577_TGAC_v2_gene18948, Tp57577_TGAC_v2_gene18978, Tp57577_TGAC_v2_gene1908, Tp57577_TGAC_v2_gene19121, Tp57577_TGAC_v2_gene19198, Tp57577_TGAC_v2_gene19212, Tp57577_TGAC_v2_gene19232, Tp57577_TGAC_v2_gene1924, Tp57577_TGAC_v2_gene19253, Tp57577_TGAC_v2_gene19288, Tp57577_TGAC_v2_gene19296, Tp57577_TGAC_v2_gene19343, Tp57577_TGAC_v2_gene19349, Tp57577_TGAC_v2_gene19351, Tp57577_TGAC_v2_gene19410, Tp57577_TGAC_v2_gene19424, Tp57577_TGAC_v2_gene19435, Tp57577_TGAC_v2_gene19466, Tp57577_TGAC_v2_gene19470,
Tp57577_TGAC_v2_gene19478, Tp57577_TGAC_v2_gene19479, Tp57577_TGAC_v2_gene19520, Tp57577_TGAC_v2_gene197, Tp57577_TGAC_v2_gene19722, Tp57577_TGAC_v2_gene19740, Tp57577_TGAC_v2_gene19771, Tp57577_TGAC_v2_gene19815, Tp57577_TGAC_v2_gene19818, Tp57577_TGAC_v2_gene19821, Tp57577_TGAC_v2_gene19863, Tp57577_TGAC_v2_gene19942, Tp57577_TGAC_v2_gene1995, Tp57577_TGAC_v2_gene19966, Tp57577_TGAC_v2_gene2003, Tp57577_TGAC_v2_gene20042, Tp57577_TGAC_v2_gene20060, Tp57577_TGAC_v2_gene20070, Tp57577_TGAC_v2_gene20090, Tp57577_TGAC_v2_gene20125, Tp57577_TGAC_v2_gene20150, Tp57577_TGAC_v2_gene20175, Tp57577_TGAC_v2_gene20196, Tp57577_TGAC_v2_gene20199, Tp57577_TGAC_v2_gene20222,
Tp57577_TGAC_v2_gene2023, Tp57577_TGAC_v2_gene2050, Tp57577_TGAC_v2_gene20513, Tp57577_TGAC_v2_gene20564, Tp57577_TGAC_v2_gene20596, Tp57577_TGAC_v2_gene20695, Tp57577_TGAC_v2_gene20730, Tp57577_TGAC_v2_gene20757, Tp57577_TGAC_v2_gene20779, Tp57577_TGAC_v2_gene20832, Tp57577_TGAC_v2_gene2098, Tp57577_TGAC_v2_gene21004, Tp57577_TGAC_v2_gene2104, Tp57577_TGAC_v2_gene2105, Tp57577_TGAC_v2_gene21059, Tp57577_TGAC_v2_gene21062, Tp57577_TGAC_v2_gene21073, Tp57577_TGAC_v2_gene21081, Tp57577_TGAC_v2_gene21085, Tp57577_TGAC_v2_gene21192, Tp57577_TGAC_v2_gene21202, Tp57577_TGAC_v2_gene21255, Tp57577_TGAC_v2_gene21324, Tp57577_TGAC_v2_gene21327, Tp57577_TGAC_v2_gene21332,
Tp57577_TGAC_v2_gene21337, Tp57577_TGAC_v2_gene2136, Tp57577_TGAC_v2_gene21419, Tp57577_TGAC_v2_gene21434, Tp57577_TGAC_v2_gene21469, Tp57577_TGAC_v2_gene21599, Tp57577_TGAC_v2_gene21624, Tp57577_TGAC_v2_gene21680, Tp57577_TGAC_v2_gene21691, Tp57577_TGAC_v2_gene21702, Tp57577_TGAC_v2_gene21728, Tp57577_TGAC_v2_gene21733, Tp57577_TGAC_v2_gene21825, Tp57577_TGAC_v2_gene21843, Tp57577_TGAC_v2_gene2190, Tp57577_TGAC_v2_gene21930, Tp57577_TGAC_v2_gene21934, Tp57577_TGAC_v2_gene21954, Tp57577_TGAC_v2_gene21963, Tp57577_TGAC_v2_gene21992, Tp57577_TGAC_v2_gene21995, Tp57577_TGAC_v2_gene22032, Tp57577_TGAC_v2_gene22197, Tp57577_TGAC_v2_gene22199, Tp57577_TGAC_v2_gene22218,
Tp57577_TGAC_v2_gene2224, Tp57577_TGAC_v2_gene22299, Tp57577_TGAC_v2_gene22323, Tp57577_TGAC_v2_gene22422, Tp57577_TGAC_v2_gene22507, Tp57577_TGAC_v2_gene22508, Tp57577_TGAC_v2_gene22578, Tp57577_TGAC_v2_gene22580, Tp57577_TGAC_v2_gene2259, Tp57577_TGAC_v2_gene2276, Tp57577_TGAC_v2_gene22769, Tp57577_TGAC_v2_gene22805, Tp57577_TGAC_v2_gene22847, Tp57577_TGAC_v2_gene22946, Tp57577_TGAC_v2_gene23057, Tp57577_TGAC_v2_gene23077, Tp57577_TGAC_v2_gene2308, Tp57577_TGAC_v2_gene23141, Tp57577_TGAC_v2_gene23213, Tp57577_TGAC_v2_gene23265, Tp57577_TGAC_v2_gene23323, Tp57577_TGAC_v2_gene23326, Tp57577_TGAC_v2_gene2338, Tp57577_TGAC_v2_gene23448, Tp57577_TGAC_v2_gene23537,
Tp57577_TGAC_v2_gene23541, Tp57577_TGAC_v2_gene23542, Tp57577_TGAC_v2_gene23572, Tp57577_TGAC_v2_gene23575, Tp57577_TGAC_v2_gene23597, Tp57577_TGAC_v2_gene23650, Tp57577_TGAC_v2_gene23741, Tp57577_TGAC_v2_gene23743, Tp57577_TGAC_v2_gene23796, Tp57577_TGAC_v2_gene23810, Tp57577_TGAC_v2_gene2387, Tp57577_TGAC_v2_gene23881, Tp57577_TGAC_v2_gene23934, Tp57577_TGAC_v2_gene23935, Tp57577_TGAC_v2_gene23967, Tp57577_TGAC_v2_gene24145, Tp57577_TGAC_v2_gene24163, Tp57577_TGAC_v2_gene24287, Tp57577_TGAC_v2_gene24292, Tp57577_TGAC_v2_gene24296, Tp57577_TGAC_v2_gene24297, Tp57577_TGAC_v2_gene24309, Tp57577_TGAC_v2_gene24331, Tp57577_TGAC_v2_gene24345, Tp57577_TGAC_v2_gene24354,
Tp57577_TGAC_v2_gene24387, Tp57577_TGAC_v2_gene2444, Tp57577_TGAC_v2_gene24506, Tp57577_TGAC_v2_gene24508, Tp57577_TGAC_v2_gene24547, Tp57577_TGAC_v2_gene24558, Tp57577_TGAC_v2_gene24559, Tp57577_TGAC_v2_gene24600, Tp57577_TGAC_v2_gene24711, Tp57577_TGAC_v2_gene24724, Tp57577_TGAC_v2_gene24775, Tp57577_TGAC_v2_gene24851, Tp57577_TGAC_v2_gene2488, Tp57577_TGAC_v2_gene24880, Tp57577_TGAC_v2_gene24971, Tp57577_TGAC_v2_gene25032, Tp57577_TGAC_v2_gene25052, Tp57577_TGAC_v2_gene25053, Tp57577_TGAC_v2_gene25062, Tp57577_TGAC_v2_gene25117, Tp57577_TGAC_v2_gene25168, Tp57577_TGAC_v2_gene25178, Tp57577_TGAC_v2_gene25186, Tp57577_TGAC_v2_gene25188, Tp57577_TGAC_v2_gene25189,
Tp57577_TGAC_v2_gene25233, Tp57577_TGAC_v2_gene2524, Tp57577_TGAC_v2_gene25300, Tp57577_TGAC_v2_gene25349, Tp57577_TGAC_v2_gene25402, Tp57577_TGAC_v2_gene25415, Tp57577_TGAC_v2_gene2548, Tp57577_TGAC_v2_gene25552, Tp57577_TGAC_v2_gene25585, Tp57577_TGAC_v2_gene25589, Tp57577_TGAC_v2_gene25590, Tp57577_TGAC_v2_gene25651, Tp57577_TGAC_v2_gene25699, Tp57577_TGAC_v2_gene25722, Tp57577_TGAC_v2_gene25854, Tp57577_TGAC_v2_gene25857, Tp57577_TGAC_v2_gene25865, Tp57577_TGAC_v2_gene25906, Tp57577_TGAC_v2_gene25938, Tp57577_TGAC_v2_gene25984, Tp57577_TGAC_v2_gene26018, Tp57577_TGAC_v2_gene26056, Tp57577_TGAC_v2_gene26084, Tp57577_TGAC_v2_gene26097, Tp57577_TGAC_v2_gene26109,
Tp57577_TGAC_v2_gene26170, Tp57577_TGAC_v2_gene26190, Tp57577_TGAC_v2_gene26196, Tp57577_TGAC_v2_gene26310, Tp57577_TGAC_v2_gene26365, Tp57577_TGAC_v2_gene26382, Tp57577_TGAC_v2_gene26438, Tp57577_TGAC_v2_gene26450, Tp57577_TGAC_v2_gene26523, Tp57577_TGAC_v2_gene26557, Tp57577_TGAC_v2_gene26677, Tp57577_TGAC_v2_gene26694, Tp57577_TGAC_v2_gene26698, Tp57577_TGAC_v2_gene26712, Tp57577_TGAC_v2_gene26756, Tp57577_TGAC_v2_gene26834, Tp57577_TGAC_v2_gene2696, Tp57577_TGAC_v2_gene27022, Tp57577_TGAC_v2_gene27027, Tp57577_TGAC_v2_gene2703, Tp57577_TGAC_v2_gene27033, Tp57577_TGAC_v2_gene27054, Tp57577_TGAC_v2_gene27105, Tp57577_TGAC_v2_gene27151, Tp57577_TGAC_v2_gene27163,
Tp57577_TGAC_v2_gene27164, Tp57577_TGAC_v2_gene27199, Tp57577_TGAC_v2_gene27284, Tp57577_TGAC_v2_gene27325, Tp57577_TGAC_v2_gene27326, Tp57577_TGAC_v2_gene27358, Tp57577_TGAC_v2_gene27400, Tp57577_TGAC_v2_gene27499, Tp57577_TGAC_v2_gene27543, Tp57577_TGAC_v2_gene27549, Tp57577_TGAC_v2_gene27676, Tp57577_TGAC_v2_gene27680, Tp57577_TGAC_v2_gene27682, Tp57577_TGAC_v2_gene27731, Tp57577_TGAC_v2_gene27756, Tp57577_TGAC_v2_gene2778, Tp57577_TGAC_v2_gene27786, Tp57577_TGAC_v2_gene27793, Tp57577_TGAC_v2_gene27835, Tp57577_TGAC_v2_gene27844, Tp57577_TGAC_v2_gene27864, Tp57577_TGAC_v2_gene27897, Tp57577_TGAC_v2_gene27914, Tp57577_TGAC_v2_gene27922, Tp57577_TGAC_v2_gene27947,
Tp57577_TGAC_v2_gene27971, Tp57577_TGAC_v2_gene28066, Tp57577_TGAC_v2_gene28171, Tp57577_TGAC_v2_gene28304, Tp57577_TGAC_v2_gene28311, Tp57577_TGAC_v2_gene28322, Tp57577_TGAC_v2_gene2837, Tp57577_TGAC_v2_gene28374, Tp57577_TGAC_v2_gene28412, Tp57577_TGAC_v2_gene28428, Tp57577_TGAC_v2_gene28436, Tp57577_TGAC_v2_gene28522, Tp57577_TGAC_v2_gene28541, Tp57577_TGAC_v2_gene28555, Tp57577_TGAC_v2_gene28559, Tp57577_TGAC_v2_gene28586, Tp57577_TGAC_v2_gene28594, Tp57577_TGAC_v2_gene28643, Tp57577_TGAC_v2_gene2865, Tp57577_TGAC_v2_gene28703, Tp57577_TGAC_v2_gene28711, Tp57577_TGAC_v2_gene28725, Tp57577_TGAC_v2_gene28783, Tp57577_TGAC_v2_gene28792, Tp57577_TGAC_v2_gene28794,
Tp57577_TGAC_v2_gene28798, Tp57577_TGAC_v2_gene28812, Tp57577_TGAC_v2_gene28836, Tp57577_TGAC_v2_gene28840, Tp57577_TGAC_v2_gene28841, Tp57577_TGAC_v2_gene28860, Tp57577_TGAC_v2_gene28935, Tp57577_TGAC_v2_gene28942, Tp57577_TGAC_v2_gene28977, Tp57577_TGAC_v2_gene2900, Tp57577_TGAC_v2_gene29039, Tp57577_TGAC_v2_gene29046, Tp57577_TGAC_v2_gene29164, Tp57577_TGAC_v2_gene29221, Tp57577_TGAC_v2_gene2932, Tp57577_TGAC_v2_gene29333, Tp57577_TGAC_v2_gene29400, Tp57577_TGAC_v2_gene29410, Tp57577_TGAC_v2_gene29544, Tp57577_TGAC_v2_gene2962, Tp57577_TGAC_v2_gene29681, Tp57577_TGAC_v2_gene2977, Tp57577_TGAC_v2_gene29789, Tp57577_TGAC_v2_gene2980, Tp57577_TGAC_v2_gene2982,
Tp57577_TGAC_v2_gene29830, Tp57577_TGAC_v2_gene29885, Tp57577_TGAC_v2_gene29942, Tp57577_TGAC_v2_gene30020, Tp57577_TGAC_v2_gene30035, Tp57577_TGAC_v2_gene30037, Tp57577_TGAC_v2_gene30139, Tp57577_TGAC_v2_gene30149, Tp57577_TGAC_v2_gene30151, Tp57577_TGAC_v2_gene30178, Tp57577_TGAC_v2_gene30218, Tp57577_TGAC_v2_gene30226, Tp57577_TGAC_v2_gene30229, Tp57577_TGAC_v2_gene30375, Tp57577_TGAC_v2_gene30422, Tp57577_TGAC_v2_gene30435, Tp57577_TGAC_v2_gene30461, Tp57577_TGAC_v2_gene30514, Tp57577_TGAC_v2_gene30515, Tp57577_TGAC_v2_gene30614, Tp57577_TGAC_v2_gene30632, Tp57577_TGAC_v2_gene30668, Tp57577_TGAC_v2_gene30678, Tp57577_TGAC_v2_gene30692, Tp57577_TGAC_v2_gene30696,
Tp57577_TGAC_v2_gene30715, Tp57577_TGAC_v2_gene30739, Tp57577_TGAC_v2_gene30740, Tp57577_TGAC_v2_gene30796, Tp57577_TGAC_v2_gene30827, Tp57577_TGAC_v2_gene30903, Tp57577_TGAC_v2_gene30930, Tp57577_TGAC_v2_gene31026, Tp57577_TGAC_v2_gene31037, Tp57577_TGAC_v2_gene31041, Tp57577_TGAC_v2_gene31075, Tp57577_TGAC_v2_gene31110, Tp57577_TGAC_v2_gene31113, Tp57577_TGAC_v2_gene31174, Tp57577_TGAC_v2_gene3122, Tp57577_TGAC_v2_gene3129, Tp57577_TGAC_v2_gene31315, Tp57577_TGAC_v2_gene31390, Tp57577_TGAC_v2_gene31440, Tp57577_TGAC_v2_gene31441, Tp57577_TGAC_v2_gene3145, Tp57577_TGAC_v2_gene31452, Tp57577_TGAC_v2_gene31497, Tp57577_TGAC_v2_gene31515, Tp57577_TGAC_v2_gene31528,
Tp57577_TGAC_v2_gene3153, Tp57577_TGAC_v2_gene31537, Tp57577_TGAC_v2_gene31606, Tp57577_TGAC_v2_gene31612, Tp57577_TGAC_v2_gene31626, Tp57577_TGAC_v2_gene3163, Tp57577_TGAC_v2_gene31772, Tp57577_TGAC_v2_gene31785, Tp57577_TGAC_v2_gene31801, Tp57577_TGAC_v2_gene31892, Tp57577_TGAC_v2_gene31908, Tp57577_TGAC_v2_gene31933, Tp57577_TGAC_v2_gene31938, Tp57577_TGAC_v2_gene31968, Tp57577_TGAC_v2_gene3200, Tp57577_TGAC_v2_gene32057, Tp57577_TGAC_v2_gene32116, Tp57577_TGAC_v2_gene32156, Tp57577_TGAC_v2_gene32206, Tp57577_TGAC_v2_gene32240, Tp57577_TGAC_v2_gene32294, Tp57577_TGAC_v2_gene32295, Tp57577_TGAC_v2_gene32311, Tp57577_TGAC_v2_gene32329, Tp57577_TGAC_v2_gene3234,
Tp57577_TGAC_v2_gene32405, Tp57577_TGAC_v2_gene32441, Tp57577_TGAC_v2_gene32459, Tp57577_TGAC_v2_gene32466, Tp57577_TGAC_v2_gene32513, Tp57577_TGAC_v2_gene32542, Tp57577_TGAC_v2_gene32599, Tp57577_TGAC_v2_gene32601, Tp57577_TGAC_v2_gene32607, Tp57577_TGAC_v2_gene32640, Tp57577_TGAC_v2_gene32649, Tp57577_TGAC_v2_gene32654, Tp57577_TGAC_v2_gene32658, Tp57577_TGAC_v2_gene32745, Tp57577_TGAC_v2_gene32787, Tp57577_TGAC_v2_gene32799, Tp57577_TGAC_v2_gene32839, Tp57577_TGAC_v2_gene32867, Tp57577_TGAC_v2_gene32893, Tp57577_TGAC_v2_gene32897, Tp57577_TGAC_v2_gene32932, Tp57577_TGAC_v2_gene3296, Tp57577_TGAC_v2_gene32963, Tp57577_TGAC_v2_gene32986, Tp57577_TGAC_v2_gene3308,
Tp57577_TGAC_v2_gene33157, Tp57577_TGAC_v2_gene33176, Tp57577_TGAC_v2_gene33193, Tp57577_TGAC_v2_gene33240, Tp57577_TGAC_v2_gene33251, Tp57577_TGAC_v2_gene33263, Tp57577_TGAC_v2_gene3327, Tp57577_TGAC_v2_gene33413, Tp57577_TGAC_v2_gene33425, Tp57577_TGAC_v2_gene33470, Tp57577_TGAC_v2_gene33471, Tp57577_TGAC_v2_gene33502, Tp57577_TGAC_v2_gene3352, Tp57577_TGAC_v2_gene33595, Tp57577_TGAC_v2_gene33619, Tp57577_TGAC_v2_gene33637, Tp57577_TGAC_v2_gene3368, Tp57577_TGAC_v2_gene33710, Tp57577_TGAC_v2_gene33736, Tp57577_TGAC_v2_gene33750, Tp57577_TGAC_v2_gene33806, Tp57577_TGAC_v2_gene33845, Tp57577_TGAC_v2_gene33882, Tp57577_TGAC_v2_gene33945, Tp57577_TGAC_v2_gene33951,
Tp57577_TGAC_v2_gene33984, Tp57577_TGAC_v2_gene34058, Tp57577_TGAC_v2_gene34081, Tp57577_TGAC_v2_gene3410, Tp57577_TGAC_v2_gene34103, Tp57577_TGAC_v2_gene3417, Tp57577_TGAC_v2_gene34175, Tp57577_TGAC_v2_gene34189, Tp57577_TGAC_v2_gene34216, Tp57577_TGAC_v2_gene34301, Tp57577_TGAC_v2_gene34334, Tp57577_TGAC_v2_gene34353, Tp57577_TGAC_v2_gene34372, Tp57577_TGAC_v2_gene34407, Tp57577_TGAC_v2_gene3445, Tp57577_TGAC_v2_gene34460, Tp57577_TGAC_v2_gene34472, Tp57577_TGAC_v2_gene34531, Tp57577_TGAC_v2_gene34586, Tp57577_TGAC_v2_gene34637, Tp57577_TGAC_v2_gene34654, Tp57577_TGAC_v2_gene34662, Tp57577_TGAC_v2_gene34667, Tp57577_TGAC_v2_gene34720, Tp57577_TGAC_v2_gene34761,
Tp57577_TGAC_v2_gene34791, Tp57577_TGAC_v2_gene34823, Tp57577_TGAC_v2_gene34871, Tp57577_TGAC_v2_gene34919, Tp57577_TGAC_v2_gene35012, Tp57577_TGAC_v2_gene3506, Tp57577_TGAC_v2_gene35128, Tp57577_TGAC_v2_gene35182, Tp57577_TGAC_v2_gene35291, Tp57577_TGAC_v2_gene35304, Tp57577_TGAC_v2_gene35343, Tp57577_TGAC_v2_gene35358, Tp57577_TGAC_v2_gene35395, Tp57577_TGAC_v2_gene35415, Tp57577_TGAC_v2_gene35420, Tp57577_TGAC_v2_gene35435, Tp57577_TGAC_v2_gene35462, Tp57577_TGAC_v2_gene3556, Tp57577_TGAC_v2_gene35617, Tp57577_TGAC_v2_gene35672, Tp57577_TGAC_v2_gene35744, Tp57577_TGAC_v2_gene3575, Tp57577_TGAC_v2_gene35757, Tp57577_TGAC_v2_gene35772, Tp57577_TGAC_v2_gene35823,
Tp57577_TGAC_v2_gene35825, Tp57577_TGAC_v2_gene35834, Tp57577_TGAC_v2_gene35836, Tp57577_TGAC_v2_gene35860, Tp57577_TGAC_v2_gene35875, Tp57577_TGAC_v2_gene35889, Tp57577_TGAC_v2_gene35910, Tp57577_TGAC_v2_gene36033, Tp57577_TGAC_v2_gene36090, Tp57577_TGAC_v2_gene36116, Tp57577_TGAC_v2_gene36150, Tp57577_TGAC_v2_gene36179, Tp57577_TGAC_v2_gene36259, Tp57577_TGAC_v2_gene36395, Tp57577_TGAC_v2_gene36462, Tp57577_TGAC_v2_gene36561, Tp57577_TGAC_v2_gene36578, Tp57577_TGAC_v2_gene36626, Tp57577_TGAC_v2_gene36647, Tp57577_TGAC_v2_gene36761, Tp57577_TGAC_v2_gene36764, Tp57577_TGAC_v2_gene36780, Tp57577_TGAC_v2_gene36852, Tp57577_TGAC_v2_gene36865, Tp57577_TGAC_v2_gene36869,
Tp57577_TGAC_v2_gene3688, Tp57577_TGAC_v2_gene36915, Tp57577_TGAC_v2_gene36936, Tp57577_TGAC_v2_gene36953, Tp57577_TGAC_v2_gene37009, Tp57577_TGAC_v2_gene37024, Tp57577_TGAC_v2_gene37040, Tp57577_TGAC_v2_gene37060, Tp57577_TGAC_v2_gene37132, Tp57577_TGAC_v2_gene37141, Tp57577_TGAC_v2_gene37147, Tp57577_TGAC_v2_gene37151, Tp57577_TGAC_v2_gene37155, Tp57577_TGAC_v2_gene37213, Tp57577_TGAC_v2_gene37269, Tp57577_TGAC_v2_gene37287, Tp57577_TGAC_v2_gene37368, Tp57577_TGAC_v2_gene37423, Tp57577_TGAC_v2_gene3752, Tp57577_TGAC_v2_gene3764, Tp57577_TGAC_v2_gene37696, Tp57577_TGAC_v2_gene37709, Tp57577_TGAC_v2_gene37715, Tp57577_TGAC_v2_gene37718, Tp57577_TGAC_v2_gene37734,
Tp57577_TGAC_v2_gene37773, Tp57577_TGAC_v2_gene37783, Tp57577_TGAC_v2_gene37811, Tp57577_TGAC_v2_gene37818, Tp57577_TGAC_v2_gene37832, Tp57577_TGAC_v2_gene37846, Tp57577_TGAC_v2_gene37853, Tp57577_TGAC_v2_gene37885, Tp57577_TGAC_v2_gene3789, Tp57577_TGAC_v2_gene37906, Tp57577_TGAC_v2_gene37951, Tp57577_TGAC_v2_gene37973, Tp57577_TGAC_v2_gene38007, Tp57577_TGAC_v2_gene38024, Tp57577_TGAC_v2_gene38036, Tp57577_TGAC_v2_gene3804, Tp57577_TGAC_v2_gene38053, Tp57577_TGAC_v2_gene38086, Tp57577_TGAC_v2_gene38134, Tp57577_TGAC_v2_gene38197, Tp57577_TGAC_v2_gene3829, Tp57577_TGAC_v2_gene38330, Tp57577_TGAC_v2_gene38349, Tp57577_TGAC_v2_gene38379, Tp57577_TGAC_v2_gene38391,
Tp57577_TGAC_v2_gene38400, Tp57577_TGAC_v2_gene38409, Tp57577_TGAC_v2_gene38413, Tp57577_TGAC_v2_gene38414, Tp57577_TGAC_v2_gene38451, Tp57577_TGAC_v2_gene38494, Tp57577_TGAC_v2_gene38503, Tp57577_TGAC_v2_gene38578, Tp57577_TGAC_v2_gene38590, Tp57577_TGAC_v2_gene38604, Tp57577_TGAC_v2_gene38636, Tp57577_TGAC_v2_gene38659, Tp57577_TGAC_v2_gene38684, Tp57577_TGAC_v2_gene38700, Tp57577_TGAC_v2_gene38721, Tp57577_TGAC_v2_gene38782, Tp57577_TGAC_v2_gene38802, Tp57577_TGAC_v2_gene38882, Tp57577_TGAC_v2_gene38920, Tp57577_TGAC_v2_gene38984, Tp57577_TGAC_v2_gene38996, Tp57577_TGAC_v2_gene39006, Tp57577_TGAC_v2_gene39014, Tp57577_TGAC_v2_gene39089, Tp57577_TGAC_v2_gene39090,
Tp57577_TGAC_v2_gene39106, Tp57577_TGAC_v2_gene39209, Tp57577_TGAC_v2_gene39314, Tp57577_TGAC_v2_gene39321, Tp57577_TGAC_v2_gene3937, Tp57577_TGAC_v2_gene39407, Tp57577_TGAC_v2_gene39483, Tp57577_TGAC_v2_gene39484, Tp57577_TGAC_v2_gene39531, Tp57577_TGAC_v2_gene39538, Tp57577_TGAC_v2_gene39624, Tp57577_TGAC_v2_gene39684, Tp57577_TGAC_v2_gene39743, Tp57577_TGAC_v2_gene39844, Tp57577_TGAC_v2_gene39934, Tp57577_TGAC_v2_gene3995, Tp57577_TGAC_v2_gene40051, Tp57577_TGAC_v2_gene40176, Tp57577_TGAC_v2_gene40178, Tp57577_TGAC_v2_gene4040, Tp57577_TGAC_v2_gene40445, Tp57577_TGAC_v2_gene40483, Tp57577_TGAC_v2_gene40534, Tp57577_TGAC_v2_gene40537, Tp57577_TGAC_v2_gene40603,
Tp57577_TGAC_v2_gene40607, Tp57577_TGAC_v2_gene40642, Tp57577_TGAC_v2_gene40714, Tp57577_TGAC_v2_gene4081, Tp57577_TGAC_v2_gene4125, Tp57577_TGAC_v2_gene4141, Tp57577_TGAC_v2_gene4157, Tp57577_TGAC_v2_gene4159, Tp57577_TGAC_v2_gene4192, Tp57577_TGAC_v2_gene4308, Tp57577_TGAC_v2_gene4333, Tp57577_TGAC_v2_gene4428, Tp57577_TGAC_v2_gene4476, Tp57577_TGAC_v2_gene4478, Tp57577_TGAC_v2_gene4499, Tp57577_TGAC_v2_gene4507, Tp57577_TGAC_v2_gene4514, Tp57577_TGAC_v2_gene455, Tp57577_TGAC_v2_gene4561, Tp57577_TGAC_v2_gene4668, Tp57577_TGAC_v2_gene4734, Tp57577_TGAC_v2_gene4800, Tp57577_TGAC_v2_gene4819, Tp57577_TGAC_v2_gene4846, Tp57577_TGAC_v2_gene4853,
Tp57577_TGAC_v2_gene4885, Tp57577_TGAC_v2_gene4991, Tp57577_TGAC_v2_gene5082, Tp57577_TGAC_v2_gene5102, Tp57577_TGAC_v2_gene5135, Tp57577_TGAC_v2_gene514, Tp57577_TGAC_v2_gene5167, Tp57577_TGAC_v2_gene5170, Tp57577_TGAC_v2_gene5195, Tp57577_TGAC_v2_gene5224, Tp57577_TGAC_v2_gene5245, Tp57577_TGAC_v2_gene5259, Tp57577_TGAC_v2_gene5308, Tp57577_TGAC_v2_gene5316, Tp57577_TGAC_v2_gene5320, Tp57577_TGAC_v2_gene5341, Tp57577_TGAC_v2_gene535, Tp57577_TGAC_v2_gene5370, Tp57577_TGAC_v2_gene5382, Tp57577_TGAC_v2_gene5461, Tp57577_TGAC_v2_gene5473, Tp57577_TGAC_v2_gene5496, Tp57577_TGAC_v2_gene5514, Tp57577_TGAC_v2_gene5595, Tp57577_TGAC_v2_gene5598,
Tp57577_TGAC_v2_gene5622, Tp57577_TGAC_v2_gene5728, Tp57577_TGAC_v2_gene5771, Tp57577_TGAC_v2_gene5790, Tp57577_TGAC_v2_gene5791, Tp57577_TGAC_v2_gene5863, Tp57577_TGAC_v2_gene5919, Tp57577_TGAC_v2_gene5926, Tp57577_TGAC_v2_gene598, Tp57577_TGAC_v2_gene5986, Tp57577_TGAC_v2_gene6018, Tp57577_TGAC_v2_gene6038, Tp57577_TGAC_v2_gene6068, Tp57577_TGAC_v2_gene6072, Tp57577_TGAC_v2_gene6074, Tp57577_TGAC_v2_gene6109, Tp57577_TGAC_v2_gene611, Tp57577_TGAC_v2_gene6162, Tp57577_TGAC_v2_gene6193, Tp57577_TGAC_v2_gene6199, Tp57577_TGAC_v2_gene6225, Tp57577_TGAC_v2_gene6233, Tp57577_TGAC_v2_gene6244, Tp57577_TGAC_v2_gene6258, Tp57577_TGAC_v2_gene6260,
Tp57577_TGAC_v2_gene6282, Tp57577_TGAC_v2_gene6288, Tp57577_TGAC_v2_gene6295, Tp57577_TGAC_v2_gene6296, Tp57577_TGAC_v2_gene6341, Tp57577_TGAC_v2_gene6360, Tp57577_TGAC_v2_gene6419, Tp57577_TGAC_v2_gene6443, Tp57577_TGAC_v2_gene6446, Tp57577_TGAC_v2_gene6447, Tp57577_TGAC_v2_gene6581, Tp57577_TGAC_v2_gene6607, Tp57577_TGAC_v2_gene6613, Tp57577_TGAC_v2_gene6616, Tp57577_TGAC_v2_gene6760, Tp57577_TGAC_v2_gene6908, Tp57577_TGAC_v2_gene6913, Tp57577_TGAC_v2_gene6916, Tp57577_TGAC_v2_gene6940, Tp57577_TGAC_v2_gene696, Tp57577_TGAC_v2_gene6974, Tp57577_TGAC_v2_gene7020, Tp57577_TGAC_v2_gene7106, Tp57577_TGAC_v2_gene7204, Tp57577_TGAC_v2_gene7211,
Tp57577_TGAC_v2_gene7212, Tp57577_TGAC_v2_gene7223, Tp57577_TGAC_v2_gene7266, Tp57577_TGAC_v2_gene7477, Tp57577_TGAC_v2_gene7529, Tp57577_TGAC_v2_gene7585, Tp57577_TGAC_v2_gene7642, Tp57577_TGAC_v2_gene7724, Tp57577_TGAC_v2_gene7744, Tp57577_TGAC_v2_gene779, Tp57577_TGAC_v2_gene7838, Tp57577_TGAC_v2_gene8044, Tp57577_TGAC_v2_gene8129, Tp57577_TGAC_v2_gene8133, Tp57577_TGAC_v2_gene820, Tp57577_TGAC_v2_gene8226, Tp57577_TGAC_v2_gene8230, Tp57577_TGAC_v2_gene8233, Tp57577_TGAC_v2_gene8260, Tp57577_TGAC_v2_gene8291, Tp57577_TGAC_v2_gene8319, Tp57577_TGAC_v2_gene8365, Tp57577_TGAC_v2_gene8368, Tp57577_TGAC_v2_gene8399, Tp57577_TGAC_v2_gene8534,
Tp57577_TGAC_v2_gene8558, Tp57577_TGAC_v2_gene8560, Tp57577_TGAC_v2_gene8572, Tp57577_TGAC_v2_gene8609, Tp57577_TGAC_v2_gene8693, Tp57577_TGAC_v2_gene8750, Tp57577_TGAC_v2_gene8754, Tp57577_TGAC_v2_gene8759, Tp57577_TGAC_v2_gene8770, Tp57577_TGAC_v2_gene8850, Tp57577_TGAC_v2_gene8859, Tp57577_TGAC_v2_gene8907, Tp57577_TGAC_v2_gene8975, Tp57577_TGAC_v2_gene9013, Tp57577_TGAC_v2_gene9064, Tp57577_TGAC_v2_gene9084, Tp57577_TGAC_v2_gene9098, Tp57577_TGAC_v2_gene9123, Tp57577_TGAC_v2_gene9141, Tp57577_TGAC_v2_gene9193, Tp57577_TGAC_v2_gene9225, Tp57577_TGAC_v2_gene9256, Tp57577_TGAC_v2_gene9264, Tp57577_TGAC_v2_gene934, Tp57577_TGAC_v2_gene935,
Tp57577_TGAC_v2_gene9408, Tp57577_TGAC_v2_gene9431, Tp57577_TGAC_v2_gene9460, Tp57577_TGAC_v2_gene948, Tp57577_TGAC_v2_gene9573, Tp57577_TGAC_v2_gene9616, Tp57577_TGAC_v2_gene9647, Tp57577_TGAC_v2_gene9685, Tp57577_TGAC_v2_gene974, Tp57577_TGAC_v2_gene9830, Tp57577_TGAC_v2_gene9852, Tp57577_TGAC_v2_gene9862, Tp57577_TGAC_v2_gene9884, Tp57577_TGAC_v2_gene993, Tp57577_TGAC_v2_gene9935, Tp57577_TGAC_v2_gene9998
